Malonyl-CoA biosynthesis in Methylocystis parvus

Class: Lipid metabolism. Proteins placed by automatic annotation (unreviewed entries).

Sub-pathway: malonyl-CoA from acetyl-CoA
Step 1 of 1: biotin carboxylase (EC 6.3.4.14). Genes: accC (F7D14_14365, A0A6B8M6L1)
  N(6)-biotinyl-L-lysyl-[protein] + hydrogencarbonate + ATP = N(6)-carboxybiotinyl-L-lysyl-[protein] + ADP + phosphate + H(+) [RHEA:13501]
Step 1 of 1: acetyl-CoA carboxytransferase (EC 2.1.3.15). Genes: accA (F7D14_13350, A0A6B8M7A8), accD (F7D14_11895, A0A6B8MBU6)
  N(6)-carboxybiotinyl-L-lysyl-[protein] + acetyl-CoA = N(6)-biotinyl-L-lysyl-[protein] + malonyl-CoA [RHEA:54728]
